Organism: Streptococcus equi subsp. zooepidemicus H70. Proteins placed by automatic annotation (unreviewed entries).

Sub-pathway: L-leucine from 3-methyl-2-oxobutanoate
Step 4 of 4: branched-chain-amino-acid transaminase (EC 2.6.1.42). Genes: SZO_08260 (C0ME63)
  L-leucine + 2-oxoglutarate = 4-methyl-2-oxopentanoate + L-glutamate [RHEA:18321]
  L-isoleucine + 2-oxoglutarate = (S)-3-methyl-2-oxopentanoate + L-glutamate [RHEA:24801]
  L-valine + 2-oxoglutarate = 3-methyl-2-oxobutanoate + L-glutamate [RHEA:24813]

Pathway: L-leucine biosynthesis (amino-acid biosynthesis) in Streptococcus equi subsp. zooepidemicus H70.
